Cell wall organisation > cell wall proteins > hydroxyproline-rich glycoprotein activities > arabinogalactan-protein activities > Xylogen-type arabinogalactan protein (XYP/XYLP)
Lotus japonicus, MapMan bin assignment (PLAZA 5.0)

Identifier: 21.4.1.1.4
Parent bin: Cell wall organisation > cell wall proteins > hydroxyproline-rich glycoprotein activities > arabinogalactan-protein activities

Genes assigned to this bin (11):
LjContig00222g0014538, Lj1g0009633, Lj6g0021468, Lj3g0019329, Lj5g0025398, Lj6g0016344, Lj5g0010248, Lj4g0015159, Lj6g0015554, Lj5g0016314, Lj4g0012044
